A KEGG organism pathway
Organism: Pandoraea faecigallinarum (Prokaryotes > Bacteria > Betaproteobacteria > Pandoraea)
The steps and any description are KEGG's general ones. This genome's genes are matched to them by orthology.

## Reaction sequence 1 (genes listed for only part of it)
Step 1: GTP => Formamidopyrimidine nucleoside triphosphate. GTP + H2O <=> Formamidopyrimidine nucleoside triphosphate (R00428, EC 3.5.4.16). Catalysed by GTP cyclohydrolase IA: AB870_02340; GTP cyclohydrolase IB: AB870_02900.
Step 2: Formamidopyrimidine nucleoside triphosphate => 2,5-Diaminopyrimidine nucleoside triphosphate. Formamidopyrimidine nucleoside triphosphate + H2O <=> 2,5-Diaminopyrimidine nucleoside triphosphate + Formate (R05046, EC 3.5.4.16). Catalysed by GTP cyclohydrolase IA: AB870_02340; GTP cyclohydrolase IB: AB870_02900.
Step 3: 2,5-Diaminopyrimidine nucleoside triphosphate <=> 2,5-Diamino-6-(5'-triphosphoryl-3',4'-trihydroxy-2'-oxopentyl)-amino-4-oxopyrimidine (R05048, EC 3.5.4.16). Catalysed by GTP cyclohydrolase IA: AB870_02340; GTP cyclohydrolase IB: AB870_02900.
Step 4: 2,5-Diamino-6-(5'-triphosphoryl-3',4'-trihydroxy-2'-oxopentyl)-amino-4-oxopyrimidine => 7,8-Dihydroneopterin 3'-triphosphate. 7,8-Dihydroneopterin 3'-triphosphate + H2O <=> 2,5-Diamino-6-(5'-triphosphoryl-3',4'-trihydroxy-2'-oxopentyl)-amino-4-oxopyrimidine (R04639, EC 3.5.4.16). Catalysed by GTP cyclohydrolase IA: AB870_02340; GTP cyclohydrolase IB: AB870_02900.
Step 5: 7,8-Dihydroneopterin 3'-triphosphate => Dihydroneopterin phosphate. 7,8-Dihydroneopterin 3'-triphosphate + H2O <=> Dihydroneopterin phosphate + Diphosphate (R04638, EC 3.6.1.67). Catalysed by dihydroneopterin triphosphate diphosphatase: AB870_15380.
Step 6: Dihydroneopterin phosphate => 7,8-Dihydroneopterin. Reaction R04621. No gene is listed for this step.
Step 7: 7,8-Dihydroneopterin => 6-(Hydroxymethyl)-7,8-dihydropterin. 7,8-Dihydroneopterin <=> Glycolaldehyde + 6-(Hydroxymethyl)-7,8-dihydropterin (R03504, EC 4.1.2.25). Catalysed by 7,8-dihydroneopterin aldolase/epimerase/oxygenase: AB870_12970.
Step 8: 6-(Hydroxymethyl)-7,8-dihydropterin => 6-Hydroxymethyl-7,8-dihydropterin diphosphate. ATP + 6-(Hydroxymethyl)-7,8-dihydropterin <=> AMP + 6-Hydroxymethyl-7,8-dihydropterin diphosphate (R03503, EC 2.7.6.3). Catalysed by 2-amino-4-hydroxy-6-hydroxymethyldihydropteridine diphosphokinase: AB870_06600.
Step 9: From the product of step 7: 6-(Hydroxymethyl)-7,8-dihydropterin => Dihydropteroate. 6-(Hydroxymethyl)-7,8-dihydropterin + 4-Aminobenzoate <=> Dihydropteroate + H2O (R03066, EC 2.5.1.15). Catalysed by dihydropteroate synthase: AB870_03305.
Step 10: From the product of step 8: 6-Hydroxymethyl-7,8-dihydropterin diphosphate => Dihydropteroate. 6-Hydroxymethyl-7,8-dihydropterin diphosphate + 4-Aminobenzoate <=> Diphosphate + Dihydropteroate (R03067, EC 2.5.1.15). Catalysed by dihydropteroate synthase: AB870_03305.
Step 11: Dihydropteroate => Dihydrofolate. ATP + Dihydropteroate + L-Glutamate <=> ADP + Orthophosphate + Dihydrofolate (R02237, EC 6.3.2.12, 6.3.2.17). Catalysed by dihydrofolate synthase / folylpolyglutamate synthase: AB870_20060.
Step 12: Dihydrofolate <=> Tetrahydrofolate. Tetrahydrofolate + NAD+ <=> Dihydrofolate + NADH + H+ (R00936, EC 1.5.1.3). Catalysed by dihydrofolate reductase: AB870_19225. Alternatively: Tetrahydrofolate + NADP+ <=> Dihydrofolate + NADPH + H+ (R00939, EC 1.5.1.3). Catalysed by dihydrofolate reductase: AB870_19225.

## Reaction sequence 2
Step 1: GTP => Formamidopyrimidine nucleoside triphosphate. Reaction R00428 (AB870_02340, AB870_02900), as in step 1 of reaction sequence 1.
Step 2: Formamidopyrimidine nucleoside triphosphate => 2,5-Diaminopyrimidine nucleoside triphosphate. Reaction R05046 (AB870_02340, AB870_02900), as in step 2 of reaction sequence 1.
Step 3: 2,5-Diaminopyrimidine nucleoside triphosphate => 2,5-Diamino-6-(5'-triphosphoryl-3',4'-trihydroxy-2'-oxopentyl)-amino-4-oxopyrimidine. Reaction R05048 (AB870_02340, AB870_02900), as in step 3 of reaction sequence 1.
Step 4: 2,5-Diamino-6-(5'-triphosphoryl-3',4'-trihydroxy-2'-oxopentyl)-amino-4-oxopyrimidine => 7,8-Dihydroneopterin 3'-triphosphate. Reaction R04639 (AB870_02340, AB870_02900), as in step 4 of reaction sequence 1.
Step 5: 7,8-Dihydroneopterin 3'-triphosphate => 6-Carboxy-5,6,7,8-tetrahydropterin. 7,8-Dihydroneopterin 3'-triphosphate + H2O <=> 6-Carboxy-5,6,7,8-tetrahydropterin + Acetaldehyde + Triphosphate (R09959, EC 4.1.2.50). Catalysed by 6-pyruvoyltetrahydropterin/6-carboxytetrahydropterin synthase: AB870_12190.
Step 6: 6-Carboxy-5,6,7,8-tetrahydropterin => 7-Carboxy-7-carbaguanine. 6-Carboxy-5,6,7,8-tetrahydropterin <=> 7-Carboxy-7-carbaguanine + Ammonia (R10002, EC 4.3.99.3). Catalysed by 7-carboxy-7-deazaguanine synthase: AB870_12185.
Step 7: 7-Carboxy-7-carbaguanine => 7-Cyano-7-carbaguanine. 2 ATP + Ammonia + 7-Carboxy-7-carbaguanine <=> 2 AMP + 2 Diphosphate + 7-Cyano-7-carbaguanine (R09978, EC 6.3.4.20). Catalysed by 7-cyano-7-deazaguanine synthase: AB870_12180.
Step 8: 7-Cyano-7-carbaguanine => 7-Aminomethyl-7-carbaguanine. 7-Aminomethyl-7-carbaguanine + 2 NADP+ <=> 7-Cyano-7-carbaguanine + 2 NADPH + 2 H+ (R07605, EC 1.7.1.13). Catalysed by 7-cyano-7-deazaguanine reductase: AB870_15285.

## Further reactions
- GTP => 2,5-Diamino-6-(5-phospho-D-ribosylamino)pyrimidin-4(3H)-one. GTP + 4 H2O <=> Formate + 2,5-Diamino-6-(5-phospho-D-ribosylamino)pyrimidin-4(3H)-one + 2 Orthophosphate (R00425, EC 3.5.4.25). Catalysed by GTP cyclohydrolase II: AB870_18785; 3,4-dihydroxy 2-butanone 4-phosphate synthase / GTP cyclohydrolase II: AB870_16775.
- 7,8-Dihydroneopterin 3'-triphosphate => 6-Pyruvoyltetrahydropterin. 7,8-Dihydroneopterin 3'-triphosphate <=> 6-Pyruvoyltetrahydropterin + Triphosphate (R04286, EC 4.2.3.12). Catalysed by 6-pyruvoyltetrahydropterin/6-carboxytetrahydropterin synthase: AB870_12190.
- GTP => (8S)-3',8-Cyclo-7,8-dihydroguanosine 5'-triphosphate. GTP + S-Adenosyl-L-methionine + Reduced acceptor <=> (8S)-3',8-Cyclo-7,8-dihydroguanosine 5'-triphosphate + 5'-Deoxyadenosine + L-Methionine + Acceptor (R09394, EC 4.1.99.22). Catalysed by GTP 3',8-cyclase: AB870_07170.
- 7,8-Dihydroneopterin => 7,8-Dihydroxanthopterin. 7,8-Dihydroneopterin + Oxygen <=> 7,8-Dihydroxanthopterin + Formate + Glycolaldehyde (R11037, EC 1.13.11.81). Catalysed by 7,8-dihydroneopterin aldolase/epimerase/oxygenase: AB870_12970.
- 7,8-Dihydroneopterin <=> 7,8-Dihydromonapterin (R11073, EC 5.1.99.8). Catalysed by 7,8-dihydroneopterin aldolase/epimerase/oxygenase: AB870_12970.
- Dihydrofolate <=> Folate. Dihydrofolate + NAD+ <=> Folate + NADH + H+ (R02235, EC 1.5.1.3). Catalysed by dihydrofolate reductase: AB870_19225.
- Folate => Tetrahydrofolate. Tetrahydrofolate + 2 NAD+ <=> Folate + 2 NADH + 2 H+ (R00937, EC 1.5.1.3). Catalysed by dihydrofolate reductase: AB870_19225.
- Tetrahydrofolate <=> THF-L-glutamate. ATP + Tetrahydrofolate + L-Glutamate <=> ADP + Orthophosphate + THF-L-glutamate (R00942, EC 6.3.2.17). Catalysed by dihydrofolate synthase / folylpolyglutamate synthase: AB870_20060.
- Folate => Tetrahydrofolate. Tetrahydrofolate + 2 NADP+ <=> Folate + 2 NADPH + 2 H+ (R00940, EC 1.5.1.3). Catalysed by dihydrofolate reductase: AB870_19225.
- Dihydrofolate <=> Folate. Dihydrofolate + NADP+ <=> Folate + NADPH + H+ (R02236, EC 1.5.1.3). Catalysed by dihydrofolate reductase: AB870_19225.
- Tetrahydrobiopterin => 4a-Hydroxytetrahydrobiopterin. L-Phenylalanine + Tetrahydrobiopterin + Oxygen <=> L-Tyrosine + 4a-Hydroxytetrahydrobiopterin (R07211, EC 1.14.16.1). Catalysed by phenylalanine-4-hydroxylase: AB870_11385.
- 4a-Hydroxytetrahydrobiopterin => Dihydrobiopterin. 4a-Hydroxytetrahydrobiopterin <=> Dihydrobiopterin + H2O (R04734, EC 4.2.1.96). Catalysed by 4a-hydroxytetrahydrobiopterin dehydratase: AB870_11390.
- 7,8-Dihydrobiopterin => Tetrahydrobiopterin. Tetrahydrobiopterin + NADP+ <=> 7,8-Dihydrobiopterin + NADPH + H+ (R11765, EC 1.5.1.3). Catalysed by dihydrofolate reductase: AB870_19225.
- Chorismate => 4-Amino-4-deoxychorismate. Chorismate + L-Glutamine <=> 4-Amino-4-deoxychorismate + L-Glutamate (R01716, EC 2.6.1.85). Catalysed by para-aminobenzoate synthetase / 4-amino-4-deoxychorismate lyase: AB870_06640.
- 4-Amino-4-deoxychorismate => 4-Aminobenzoate. 4-Amino-4-deoxychorismate <=> 4-Aminobenzoate + Pyruvate (R05553, EC 4.1.3.38). Catalysed by para-aminobenzoate synthetase / 4-amino-4-deoxychorismate lyase: AB870_06640.
- THF-polyglutamate <=> THF-polyglutamate. ATP + THF-polyglutamate(n) + L-Glutamate <=> ADP + Orthophosphate + THF-polyglutamate(n+1) (R04241, EC 6.3.2.17). Catalysed by dihydrofolate synthase / folylpolyglutamate synthase: AB870_20060.

## Other genes on the map
- AB870_05155: molybdenum cofactor biosynthesis protein

Name of this pathway: Folate biosynthesis - Pandoraea faecigallinarum
KEGG pathway pfg00790
Class: Metabolism > Metabolism of cofactors and vitamins

## Modules complete in this genome
- Tetrahydrofolate biosynthesis, GTP => THF (M00126)
- PreQ1 biosynthesis, GTP => 7-Aminomethyl-7-deazaguanine (M00988)
